Organism: Trifolium pratense
Source: MapMan bin assignment (PLAZA 5.0)

Genes assigned to this bin (4):
TPR.G20941, TPR.G3137, TPR.G26475, TPR.G15644

MapMan bin: Phytohormone action > ethylene > perception and signal transduction > EIN3-substrate-adaptor of SCF ubiquitin protein ligase complex (EBF)
Identifier: 11.5.2.9
Parent bin: Phytohormone action > ethylene > perception and signal transduction
